Organism: Fragaria vesca
Source: MapMan bin assignment (PLAZA 5.0)

Genes assigned to this bin (1):
- FvH4_4g17050

MapMan bin: Cell cycle organisation > cytokinesis > phragmoplast microtubule organization > protein kinase (RUK)
Identifier: 13.4.3.3
Parent bin: Cell cycle organisation > cytokinesis > phragmoplast microtubule organization
